Alternate Carbon Metabolism in Mycetocola reblochoni REB411
Subsystem of EMBL GEMs Mycetocola reblochoni REB411, a genome-scale metabolic model of Mycetocola reblochoni REB411. It holds 51 reactions and 40 genes.
The model file names no subsystems; reactions are grouped by the subsystem or pathway that their identifiers have in BiGG, VMH, KEGG or MetaCyc, so a group may be only a fragment of its pathway.

1. 5-dehydro-D-gluconate reductase, EC 1.1.1.69
   5-Dehydro-D-gluconate + H+ + Nicotinamide adenine dinucleotide phosphate - reduced <=> D-Gluconate + Nicotinamide adenine dinucleotide phosphate  (cytosol)
   Genes: WP_087138605.1

2. Gluconokinase, EC 2.7.1.12
   ATP + D-Gluconate => 6-Phospho-D-gluconate + ADP + H+  (cytosol)
   Genes: WP_087136208.1

3. N-acetylglucosamine-6-phosphate deacetylase, EC 3.5.1.25
   N-Acetyl-D-glucosamine 6-phosphate + H2O => Acetate + D-Glucosamine 6-phosphate  (cytosol)
   Genes: WP_087136562.1

4. Glucosamine-6-phosphate deaminase, EC 3.5.99.6
   D-Glucosamine 6-phosphate + H2O => D-Fructose 6-phosphate + Ammonium  (cytosol)
   Genes: WP_087136561.1

5. Mannitol-1-phosphate 5-dehydrogenase, EC 1.1.1.17
   D-Mannitol 1-phosphate + Nicotinamide adenine dinucleotide <=> D-Fructose 6-phosphate + H+ + Nicotinamide adenine dinucleotide - reduced  (cytosol)
   Genes: WP_087135724.1

6. Mannose-6-phosphate isomerase, EC 5.3.1.8
   D-Mannose 6-phosphate <=> D-Fructose 6-phosphate  (cytosol)
   Genes: WP_087137091.1 or WP_087137987.1

7. Aldehyde dehydrogenase (butanal, NAD)
   Butanal + H2O + Nicotinamide adenine dinucleotide => Butyrate (n-C4:0) + 2 H+ + Nicotinamide adenine dinucleotide - reduced  (cytosol)

8. 6-phospho-beta-glucosidase
   H2O + 6pgg c => D-Glucose 6-phosphate + D-Glucose  (cytosol)
   Genes: WP_087136049.1

9. Phosphoglucomutase, EC 5.4.2.5
   D-Glucose 1-phosphate <=> D-Glucose 6-phosphate  (cytosol)
   Genes: WP_087136333.1 or WP_087136701.1

10. Alpha,alpha-trehalose-phosphate synthase (UDP-forming), EC 2.4.1.15
   D-Glucose 6-phosphate + UDPglucose => H+ + Alpha,alpha'-Trehalose 6-phosphate + UDP  (cytosol)
   Genes: WP_087136993.1

11. Trehalose-6-phosphate hydrolase, EC 3.2.1.93
   H2O + Alpha,alpha'-Trehalose 6-phosphate => D-Glucose 6-phosphate + D-Glucose  (cytosol)
   Genes: WP_087138478.1

12. Trehalose-phosphatase, EC 3.1.3.12
   H2O + Alpha,alpha'-Trehalose 6-phosphate => Phosphate + Trehalose  (cytosol)
   Genes: WP_087136839.1

13. Maltose trehalose isomerase, EC 5.4.99.16
   Trehalose <=> Maltose  (cytosol)

14. 3,5-cyclic-nucleotide phosphodiesterase
   H2O + Cyclic diguanosine monophosphate => H+ + 5-Phosphoguanylyl(3->5)guanosine  (cytosol)
   Genes: WP_087136218.1

15. Cytidine hydrolase, EC 3.2.2.8
   Cytidine + H2O => Cytosine + D-Ribose  (cytosol)
   Genes: WP_087136441.1

16. Ribokinase, EC 2.7.1.15
   ATP + D-Ribose => ADP + H+ + Alpha-D-Ribose 5-phosphate  (cytosol)
   Genes: WP_087135945.1

17. 2,4-dihydroxyhept-2-ene-1,7-dioic acid aldolase, EC 4.1.2.52
   2,4-Dihydroxyhept-2-enedioate => Pyruvate + Succinic semialdehyde  (cytosol)

18. Beta-fructofuranosidase, EC 3.2.1.26
   H2O + Sucrose 6-phosphate => D-Fructose + D-Glucose 6-phosphate  (cytosol)
   Genes: WP_087138609.1

19. Hexokinase (D-fructose:ATP), EC 2.7.1.4
   ATP + D-Fructose => ADP + D-Fructose 6-phosphate + H+  (cytosol)
   Genes: WP_087136489.1 or WP_087136560.1 or WP_087137569.1 or WP_087138608.1

20. Fructose-1-phosphate kinase, EC 2.7.1.56
   ATP + D-Fructose 1-phosphate => ADP + D-Fructose 1,6-bisphosphate + H+  (cytosol)
   Genes: WP_087136326.1

21. L-idonate 5-dehydrogenase, EC 1.1.1.366
   5-Dehydro-D-gluconate + H+ + Nicotinamide adenine dinucleotide - reduced <=> L-Idonate + Nicotinamide adenine dinucleotide  (cytosol)
   Genes: WP_087138604.1

22. L-indonate 5-dehydrogenase (NADP), EC 1.1.1.264
   5-Dehydro-D-gluconate + H+ + Nicotinamide adenine dinucleotide phosphate - reduced => L-Idonate + Nicotinamide adenine dinucleotide phosphate  (cytosol)
   Genes: WP_087138604.1

23. Ketoinositol reductase
   Myo-Inositol + Nicotinamide adenine dinucleotide phosphate <=> H+ + Nicotinamide adenine dinucleotide phosphate - reduced + 2-Inosose  (cytosol)
   Genes: WP_087138512.1

24. B-galactosidase, EC 3.2.1.23
   H2O + Lactose => D-Galactose + D-Glucose  (cytosol)
   Genes: WP_087136558.1

25. Galactokinase, EC 2.7.1.6
   ATP + D-Galactose <=> ADP + Alpha-D-Galactose 1-phosphate + H+  (cytosol)

26. B-galactosidase, EC 3.2.1.23
   H2O + Lactose => D-Galactose + D-Glucose  (periplasm)
   Genes: WP_087136558.1

27. Lactaldehyde dehydrogenase, EC 1.2.1.22
   H2O + L-Lactaldehyde + Nicotinamide adenine dinucleotide => 2 H+ + L-Lactate + Nicotinamide adenine dinucleotide - reduced  (cytosol)
   Genes: WP_087138496.1

28. Lacaldehyde reductase (S-propane-1,2-diol forming), EC 1.1.1.77
   H+ + L-Lactaldehyde + Nicotinamide adenine dinucleotide - reduced <=> (S)-Propane-1,2-diol + Nicotinamide adenine dinucleotide  (cytosol)

29. Maltodextrin glucosidase (maltoheptaose), EC 3.2.1.20
   H2O + Maltoheptaose => D-Glucose + Maltohexaose  (cytosol)
   Genes: WP_087138478.1

30. Maltodextrin glucosidase (maltohexaose), EC 3.2.1.20
   H2O + Maltohexaose => D-Glucose + Maltopentaose  (cytosol)
   Genes: WP_087138478.1

31. Maltodextrin glucosidase (maltopentaose), EC 3.2.1.74
   H2O + Maltopentaose => D-Glucose + Maltotetraose  (cytosol)
   Genes: WP_087138478.1

32. Maltodextrin glucosidase (maltotetraose)
   H2O + Maltotetraose => D-Glucose + Maltotriose  (cytosol)
   Genes: WP_087138478.1

33. Maltodextrin glucosidase (maltotriose), EC 3.2.1.20
   H2O + Maltotriose => D-Glucose + Maltose  (cytosol)
   Genes: WP_087138478.1

34. Phosphoglycolate phosphatase, EC 3.1.3.18
   2-Phosphoglycolate + H2O => Glycolate + Phosphate  (cytosol)
   Genes: WP_087138105.1

35. Phosphomannomutase, EC 5.4.2.8
   D-Mannose 1-phosphate <=> D-Mannose 6-phosphate  (cytosol)
   Genes: WP_087135735.1 or WP_087137892.1

36. Mannose 6-phosphate phosphatase
   H2O + D-Mannose 6-phosphate => D-Mannose + Phosphate  (cytosol)
   Genes: WP_087136496.1

37. Hexokinase (D-mannose:ATP), EC 2.7.1.7
   ATP + D-Mannose => ADP + H+ + D-Mannose 6-phosphate  (cytosol)
   Genes: WP_087136560.1

38. Propanoyl-CoA: succinate CoA-transferase, EC 2.8.3.1
   Propanoyl-CoA + Succinate => Propionate (n-C3:0) + Succinyl-CoA  (cytosol)

39. Phosphopentomutase 2 (deoxyribose), EC 5.4.2.7
   2-Deoxy-D-ribose 1-phosphate <=> 2-Deoxy-D-ribose 5-phosphate  (cytosol)

40. Deoxyribose-phosphate aldolase, EC 4.1.2.4
   2-Deoxy-D-ribose 5-phosphate => Acetaldehyde + Glyceraldehyde 3-phosphate  (cytosol)
   Genes: WP_087136026.1

41. Aldehyde dehydrogenase (acetaldehyde, NAD), EC 1.2.1.5
   Acetaldehyde + H2O + Nicotinamide adenine dinucleotide => Acetate + 2 H+ + Nicotinamide adenine dinucleotide - reduced  (cytosol)
   Genes: WP_087135977.1 or WP_087138496.1

42. Sucrose hydrolyzing enzyme, EC 3.2.1.48
   H2O + Sucrose => D-Fructose + D-Glucose  (cytosol)
   Genes: WP_087138478.1 or WP_087138609.1

43. Tartronate semialdehyde reductase, EC 1.1.1.60
   2-Hydroxy-3-oxopropanoate + H+ + Nicotinamide adenine dinucleotide - reduced <=> (R)-Glycerate + Nicotinamide adenine dinucleotide  (cytosol)
   Genes: WP_087136059.1

44. UDPglucose 4-epimerase, EC 5.1.3.2
   UDPglucose <=> UDPgalactose  (cytosol)
   Genes: WP_087137990.1

45. Uridine hydrolase, EC 3.2.2.3
   H2O + Uridine => D-Ribose + Uracil  (cytosol)
   Genes: WP_087136441.1

46. Xylose isomerase, EC 5.3.1.5
   D-Xylose <=> D-Xylulose  (cytosol)

47. Xylulokinase, EC 2.7.1.17
   ATP + D-Xylulose => ADP + H+ + D-Xylulose 5-phosphate  (cytosol)
   Genes: WP_087138363.1 or WP_087138557.1

48. Alkaline phosphatase, EC 3.1.3.2
   Dihydroxyacetone phosphate + H2O => Dihydroxyacetone + Phosphate  (cytosol)
   Genes: WP_087136995.1

49. Glycerol-3-phosphate dehydrogenase (NADP), EC 1.1.1.94
   Glycerol 3-phosphate + Nicotinamide adenine dinucleotide phosphate <=> Dihydroxyacetone phosphate + H+ + Nicotinamide adenine dinucleotide phosphate - reduced  (cytosol)
   Genes: WP_087136862.1

50. Glycerol-3-phosphatase, EC 3.1.3.21
   Glycerol 3-phosphate + H2O => Glycerol + Phosphate  (cytosol)
   Genes: WP_087137223.1

51. Glycerol kinase, EC 2.7.1.30
   ATP + Glycerol => ADP + Glycerol 3-phosphate + H+  (cytosol)
   Genes: WP_087137106.1

Genes: WP_087138605.1, WP_087136562.1, WP_087135977.1, WP_087138496.1, WP_087136995.1, WP_087136049.1, WP_087136218.1, WP_087136441.1, WP_087136026.1, WP_087138609.1, WP_087136326.1, WP_087136862.1, WP_087137223.1, WP_087136561.1, WP_087137106.1, WP_087136208.1, WP_087136560.1, WP_087136489.1, WP_087137569.1, WP_087138608.1, WP_087138604.1, WP_087138512.1, WP_087136558.1, WP_087135724.1, WP_087137091.1, WP_087137987.1, WP_087138478.1, WP_087136496.1, WP_087138105.1, WP_087136333.1, WP_087136701.1, WP_087135735.1, WP_087137892.1, WP_087135945.1, WP_087136839.1, WP_087136993.1, WP_087136059.1, WP_087137990.1, WP_087138363.1, WP_087138557.1